L-kynurenine degradation in Nocardioides marmoriginsengisoli

Class: Amino-acid degradation. Proteins placed by automatic annotation (unreviewed entries).

Sub-pathway: L-alanine and anthranilate from L-kynurenine
Step 1 of 1: kynureninase (EC 3.7.1.3). Genes: kynU (EFK50_05130, A0A3N0CR02)
  L-kynurenine + H2O = anthranilate + L-alanine + H(+) [RHEA:16813]
  3-hydroxy-L-kynurenine + H2O = 3-hydroxyanthranilate + L-alanine + H(+) [RHEA:25143]
